A KEGG organism pathway
Organism: Corynebacterium choanae (Prokaryotes > Bacteria > Actinomycetota > Corynebacterium)
The steps and any description are KEGG's general ones. This genome's genes are matched to them by orthology.

Reactions:
* Dolichyl phosphate D-mannose + [Protein]-L-serine => (Man)1 (Ser/Thr)1. Dolichyl phosphate D-mannose + [Protein]-L-serine <=> Dolichyl phosphate + G13027 (R07620, EC 2.4.1.109). Catalysed by dolichyl-phosphate-mannose-protein mannosyltransferase: pmt (CCHOA_03535).

The pathway described above: Mannose type O-glycan biosynthesis - Corynebacterium choanae
KEGG pathway ccho00515
Class: Metabolism > Glycan biosynthesis and metabolism
